L-serine biosynthesis in Marinifilum breve

Class: Amino-acid biosynthesis. Proteins placed by automatic annotation (unreviewed entries).

Sub-pathway: L-serine from 3-phospho-D-glycerate
Step 2 of 3: phosphoserine transaminase (EC 2.6.1.52). Genes: serC (DF185_10780, A0A2V3ZZY6)
  O-phospho-L-serine + 2-oxoglutarate = 3-phosphooxypyruvate + L-glutamate [RHEA:14329]
  4-(phosphooxy)-L-threonine + 2-oxoglutarate = (R)-3-hydroxy-2-oxo-4-phosphooxybutanoate + L-glutamate [RHEA:16573]
